EMBL GEMs Chryseobacterium polytrichastri DSM 26899: Glycolysis
Organism: Chryseobacterium polytrichastri DSM 26899
3 reactions and 1 gene.
The model file names no subsystems; reactions are grouped by the subsystem or pathway that their identifiers have in BiGG, VMH, KEGG or MetaCyc, so a group may be only a fragment of its pathway.

1. Dehydrogluconokinase, EC 2.7.1.13
   ATP + 2 H+ + 2-Dehydro-D-gluconate -> ADP + 6-Phospho-2-dehydro-D-gluconate  (cytosol)

2. Phosphogluconate 2 dehydrogenase, EC 1.1.1.43
   NADPH + 6-Phospho-2-dehydro-D-gluconate <-> 6-Phospho-D-gluconate + 2 H+ + NADP+  (cytosol)
   Genes: WP_073293038.1

3. GADktpp, EC 1.1.99.3
   FAD [cytosol] + D-Gluconate [periplasm] <-> FADH2 [cytosol] + 2-Dehydro-D-gluconate [periplasm]